Archaeal ribosomal proteins in Brevefilum fermentans

Genome GCF_900184705.1 (Chloroflexota); 1 of 33 orthologous groups present.

- RPL40A, Ribosomal protein L40E (COG1552): CFX1CAM_RS04425 (WP_087861850.1, 208 aa)
Not found in this genome: Rpl7Ae (COG1358), RPP1A (COG2058), RPL13 (COG4352), RPL14A (COG2163), RPL15A (COG1632), RPL18A (COG1727), RPL19A (COG2147), RPL20A (COG2157), RPL21A (COG2139), RPL24A (COG2075), RPL30E (COG1911), RPL31A (COG2097), Rpl32e (COG1717), RPL34A (COG2174), Rpl35A (COG2451), RPL43A (COG1997), RPL37A (COG2126), RPL39 (COG2167), RPL42A (COG1631), RPS3A (COG1890), RPS4A (COG1471), RPS6A (COG2125), RPS8A (COG2007), RPS17A (COG1383), RPS19A (COG2238), RPS24A (COG2004), RPS25 (COG4901), RPS26B (COG4830), RPS27ae (COG1998), RPS27A (COG2051), RPS28A (COG2053), RPS30 (COG4919)
